Organism: Ceratophyllum demersum
Source: MapMan bin assignment (PLAZA 5.0)

Genes assigned to this bin (1):
- CDE10G0931

MapMan bin: DNA damage response > nucleotide excision repair (NER) > multi-functional TFIIh complex > CAK kinase module > cyclin subunit
Identifier: 14.6.3.1.2
Parent bin: DNA damage response > nucleotide excision repair (NER) > multi-functional TFIIh complex > CAK kinase module
